MapMan bin: Amino acid metabolism > biosynthesis > glutamate family > glutamate-derived amino acids > proline > main pathway
Species: Trochodendron aralioides
Database: MapMan bin assignment (PLAZA 5.0)
Identifier: 4.1.1.1.4.1
Parent bin: Amino acid metabolism > biosynthesis > glutamate family > glutamate-derived amino acids > proline
Child terms with annotated genes: Amino acid metabolism > biosynthesis > glutamate family > glutamate-derived amino acids > proline > main pathway > pyrroline-5-carboxylate synthetase (4); Amino acid metabolism > biosynthesis > glutamate family > glutamate-derived amino acids > proline > main pathway > pyrroline-5-carboxylate reductase (2)

Amino acid metabolism > biosynthesis > glutamate family > glutamate-derived amino acids > proline > main pathway > pyrroline-5-carboxylate synthetase (4):
- TAR369G1092
- TAR633G1843
- TAR636G0877
- TAR636G3200

Amino acid metabolism > biosynthesis > glutamate family > glutamate-derived amino acids > proline > main pathway > pyrroline-5-carboxylate reductase (2):
TAR623G0480, TAR623G1635
